Organism: Mycobacterium adipatum. Proteins placed by automatic annotation (unreviewed entries).

Member. Genes: A7U43_18245 (A0A172UPP0)
  a CDP-1,2-diacyl-sn-glycerol + 1D-myo-inositol 3-phosphate = a 1,2-diacyl-sn-glycero-3-phospho-(1D-myo-inositol-3-phosphate) + CMP + H(+) [RHEA:60504]
  1,2-di-(9Z-octadecenoyl)-sn-glycero-3-cytidine-5'-diphosphate + 1D-myo-inositol 3-phosphate = 1,2-di-(9Z-octadecenoyl)-sn-glycero-3-phospho-(1D-myo-inositol-3-phosphate) + CMP + H(+) [RHEA:61216]

Pathway: phosphatidylinositol phosphate biosynthesis (phospholipid metabolism) in Mycobacterium adipatum.
